Enterobacter adelaidei ECC3473
==============================

Carbohydrate-active enzymes of this genome, by CAZy family (locus or protein name [GenBank protein]).
Taxonomy ID: 3142537
Lineage: cellular organisms; Bacteria; Pseudomonadati; Pseudomonadota; Gammaproteobacteria; Enterobacterales; Enterobacteriaceae; Enterobacter
Glycoside Hydrolases (GH) in 55 proteins; GlycosylTransferases (GT) in 42 proteins; Polysaccharide Lyases (PL) in 2 proteins; Carbohydrate Esterases (CE) in 5 proteins; Carbohydrate-Binding Modules (CBM) in 9 proteins

GH1 (4): AAHF05_18495 (BglA) [XGV93701.1]; AAHF05_17695 [XGV90628.1]; AAHF05_06655 [XGV92702.1]; AAHF05_16455 [XGV90407.1]
GH2 (2): AAHF05_04960 [XGV92393.1]; AAHF05_16295 (EbgA) [XGV90379.1]
GH3 (3): AAHF05_14825 (BglX) [XGV93673.1]; AAHF05_09340 [XGV93197.1]; AAHF05_08685 (NagZ) [XGV93077.1]
GH4 (2): AAHF05_09120 [XGV93157.1]; AAHF05_00100 [XGV91503.1]
GH8 (2): AAHF05_21280 [XGV91286.1]; AAHF05_21240 (BcsZ) [XGV93728.1]
GH13 (3): AAHF05_13685 (AmyA) [XGV89897.1]; AAHF05_02410 (TreC) [XGV91927.1]; AAHF05_00845 [XGV91644.1]
GH18 (1): AAHF05_08960 [XGV93127.1]
GH18+CBM5+CBM5 (1): AAHF05_07070 [XGV92781.1]
GH19+CBM73 (1): AAHF05_07080 [XGV92783.1]
GH20 (1): AAHF05_02430 [XGV91930.1]
GH23 (6): AAHF05_03130 (SltY) [XGV92054.1]; AAHF05_18730 (MltC) [XGV93704.1]; AAHF05_07075 (IagB) [XGV92782.1]; AAHF05_16865 (MltF) [XGV90485.1]; AAHF05_12845 (EmtA) [XGV89743.1]; AAHF05_00415 [XGV91561.1]
GH23+CBM50+CBM50 (1): AAHF05_04190 (MltD) [XGV92252.1]
GH24 (2): AAHF05_15785 [XGV93680.1]; AAHF05_21175 [XGV91268.1]
GH25 (1): AAHF05_02645 [XGV91967.1]
GH31 (1): AAHF05_06685 [XGV92707.1]
GH32 (2): AAHF05_11280 [XGV89455.1]; AAHF05_14715 [XGV90085.1]
GH36 (1): AAHF05_19730 [XGV91005.1]
GH37 (2): AAHF05_21160 [XGV93726.1]; AAHF05_12825 [XGV89739.1]
GH38 (1): AAHF05_06215 (MngB) [XGV92623.1]
GH43 (1): AAHF05_03675 [XGV92161.1]
GH63 (1): AAHF05_16315 (YgjK) [XGV90383.1]
GH73 (2): AAHF05_00850 [XGV91645.1]; AAHF05_08555 (FlgJ) [XGV93052.1]
GH77 (1): AAHF05_20940 (MalQ) [XGV91226.1]
GH88 (1): AAHF05_07815 [XGV92924.1]
GH102 (1): AAHF05_18185 (MltA) [XGV90721.1]
GH103 (1): AAHF05_17615 (MltB) [XGV90612.1]
GH127 (1): AAHF05_00775 [XGV91630.1]
GH154 (1): AAHF05_07805 [XGV92922.1]
GH186 (2): AAHF05_08400 (MdoG) [XGV93021.1]; AAHF05_10790 [XGV93472.1]
GHnc (3): AAHF05_00130 [XGV91509.1]; AAHF05_23370 [XGV93789.1]; AAHF05_24865 [XGV94157.1]
GT2 (11): AAHF05_14510 (WcaE) [XGV90047.1]; AAHF05_14530 (WcaA) [XGV90050.1]; AAHF05_14370 [XGV90020.1]; AAHF05_00635 [XGV91603.1]; AAHF05_14405 [XGV90027.1]; AAHF05_00580 [XGV91592.1]; AAHF05_21250 (BcsA) [XGV91281.1]; AAHF05_14380 [XGV90022.1]; AAHF05_00570 [XGV91590.1]; AAHF05_21065 (ArnC) [XGV93723.1]; AAHF05_08405 (MdoH) [XGV93022.1]
GT2+GT4 (1): AAHF05_13655 [XGV89891.1]
GT4 (4): AAHF05_14455 (WcaL) [XGV90037.1]; AAHF05_00585 [XGV91593.1]; AAHF05_00590 [XGV91594.1]; AAHF05_14485 (WcaI) [XGV90043.1]
GT5 (1): AAHF05_20980 (GlgA) [XGV93722.1]
GT9 (3): AAHF05_00595 (RfaQ) [XGV91595.1]; AAHF05_00600 (RfaC) [XGV91596.1]; AAHF05_00605 (RfaF) [XGV91597.1]
GT19 (1): AAHF05_04040 (LpxB) [XGV92230.1]
GT20 (1): AAHF05_13380 (OtsA) [XGV89845.1]
GT26 (1): AAHF05_21570 (WecG) [XGV91331.1]
GT28 (1): AAHF05_03575 (MurG) [XGV92141.1]
GT30 (1): AAHF05_00575 (WaaA) [XGV91591.1]
GT35 (2): AAHF05_20945 (MalP) [XGV91227.1]; AAHF05_20975 (GlgP) [XGV91233.1]
GT51 (4): AAHF05_20845 (MrcA) [XGV91207.1]; AAHF05_16710 (PbpC) [XGV90455.1]; AAHF05_20055 (MtgA) [XGV91062.1]; AAHF05_03885 (MrcB) [XGV92199.1]
GT56 (1): AAHF05_21580 [XGV91333.1]
GT83 (1): AAHF05_21050 (ArnT) [XGV91247.1]
GT85 (1): AAHF05_11765 [XGV89547.1]
GT119 (2): AAHF05_05840 (MrdB) [XGV92561.1]; AAHF05_03570 (FtsW) [XGV92140.1]
GT120 (1): AAHF05_21575 (WzyE) [XGV91332.1]
GT121 (1): AAHF05_00630 [XGV91602.1]
GTnc (3): AAHF05_00640 [XGV91604.1]; AAHF05_13650 [XGV89890.1]; AAHF05_14520 (WcaC) [XGV90048.1]
PL17 (1): AAHF05_06185 [XGV92617.1]
PL38 (1): AAHF05_06190 [XGV92618.1]
CE4 (1): AAHF05_07870 (PuuE) [XGV93604.1]
CE8 (1): AAHF05_06385 [XGV92650.1]
CE9 (2): AAHF05_05990 (NagA) [XGV92582.1]; AAHF05_19715 (NagA) [XGV91002.1]
CE11 (1): AAHF05_03605 (LpxC) [XGV92147.1]
CBM34+GH13 (1): AAHF05_04645 (MalZ) [XGV92332.1]
CBM48+GH13 (2): AAHF05_20990 (GlgX) [XGV91235.1]; AAHF05_20995 (GlgB) [XGV91236.1]
CBM50 (3): AAHF05_18430 (ActS) [XGV93699.1]; AAHF05_13180 (MepM) [XGV89806.1]; AAHF05_17945 (NlpD) [XGV90675.1]